Organism: Homo sapiens
Evidence: text mining, prediction, high-throughput screens or automatic expansion of pathway diagrams; not curated as such by hand

Text-mined or predicted regulation:
Transcription factors without a cited paper, each regulates transcription of [this gene product]: CEBPA, E2F4, ETS1, FOS, FOXA1, GATA3, HNF4A, MITF, STAT1 [PAZAR, DoRothEA confidence D]; CTCF [ENCODE-proximal, PAZAR, DoRothEA confidence D]; E2F6, MAX [ENCODE-proximal]; NFYA [ReMap, DoRothEA confidence D]

Intercellular roles and location: intracellular

Target: EXD1
Identifier: Q8NHP7
Protein name: piRNA biogenesis protein EXD1